# RNA degradation - Janibacter cremeus
KEGG pathway jcr03018
Organism: Janibacter cremeus (Prokaryotes > Bacteria > Actinomycetota > Janibacter)
Derived from the reference map by orthology, which does not show that the pathway is active here.
Only part of this genome's gene assignments is listed here.
Class: Genetic Information Processing > Folding, sorting and degradation

The correct processing, quality control and turnover of cellular RNA molecules are critical to many aspects in the expression of genetic information. In eukaryotes, two major pathways of mRNA decay exist and both pathways are initiated by poly(A) shortening of the mRNA. In the 5' to 3' pathway, this is followed by decapping which then permits the 5' to 3' exonucleolytic degradation of transcripts. In the 3' to 5' pathway, the exosome, a large multisubunit complex, plays a key role. The exosome exists in archaeal cells, too. In bacteria, endoribonuclease E, a key enzyme involved in RNA decay and processing, organizes a protein complex called degradosome. RNase E or R interacts with the phosphate-dependent exoribonuclease polynucleotide phosphorylase, DEAD-box helicases, and additional factors in the RNA-degrading complex.

Genes:
O9K63_13985: RNA degradosome polyphosphate kinase [K00937; EC 2.7.4.1]
O9K63_06735: polyribonucleotide nucleotidyltransferase [K00962; EC 2.7.7.8]
eno (O9K63_08485): phosphopyruvate hydratase [K01689; EC 4.2.1.11]
rho (O9K63_00630): transcription termination factor Rho [K03628]
O9K63_07040: RecQ family ATP-dependent DNA helicase [K03654; EC 5.6.2.4]
dnaK (O9K63_10650): molecular chaperone DnaK [K04043]
groL (O9K63_08270): chaperonin GroEL [K04077; EC 5.6.1.7]
groL (O9K63_14365): chaperonin GroEL [K04077; EC 5.6.1.7]
O9K63_01025: DEAD\/DEAH box helicase [K05592; EC 5.6.2.7]
O9K63_01915: Rne\/Rng family ribonuclease [K08300; EC 3.1.26.12]
ppk2 (O9K63_11255): polyphosphate kinase 2 [K22468; EC 2.7.4.34]
